Isomerases: racemases and epimerases (EC 5.1) in the metabolic network seed_Seed300852_3 of Thermus thermophilus (strain ATCC 27634 / DSM 579 / HB8)

- glutamate racemase (rxn00193): D-glutamate <=> L-glutamate [cytoplasm]. Genes: peg.1955. EC 5.1.1.3
- D-Ribulose-5-phosphate 3-epimerase (rxn01116): D-ribulose 5-phosphate <=> D-xylulose 5-phosphate [cytoplasm]. Genes: peg.1597 or peg.137. EC 5.1.3.1
- UDP-N-acetyl-D-glucosamine 2-epimerase (rxn00292): UDP + N-acetyl-D-mannosamine + H(+) <=> UDP-N-acetyl-alpha-D-glucosamine + H2O [cytoplasm]. Genes: peg.1567. EC 5.1.3.14, 3.2.1.183
- UDP-N-acetyl-D-glucosamine 4-epimerase (rxn00295): UDP-N-acetyl-alpha-D-galactosamine <=> UDP-N-acetyl-alpha-D-glucosamine [cytoplasm]. Genes: peg.479. EC 5.1.3.2, 5.1.3.7
- UDP-N-acetyl-D-glucosamine 2-epimerase (rxn00297): UDP-N-acetyl-alpha-D-mannosamine <=> UDP-N-acetyl-alpha-D-glucosamine [cytoplasm]. Genes: peg.1567. EC 5.1.3.14
- UDP-glucose 4-epimerase (rxn00214): UDP-alpha-D-galactose <=> UDP-alpha-D-glucose [cytoplasm]. Genes: peg.479. EC 5.1.3.2
- alanine racemase (rxn00283): D-alanine <=> L-alanine [cytoplasm]. Genes: peg.93. EC 5.1.1.1
